Organism: Marinomonas ushuaiensis DSM 15871. Proteins placed by automatic annotation (unreviewed entries).

Sub-pathway: IMP from inosine
Step 1 of 1: inosine kinase (EC 2.7.1.73). Genes: gsk (MUS1_08710, X7E2P1)
  inosine + ATP = IMP + ADP + H(+) [RHEA:21140]
  guanosine + ATP = GMP + ADP + H(+) [RHEA:27710]

Pathway: IMP biosynthesis via salvage pathway (purine metabolism) in Marinomonas ushuaiensis DSM 15871.
